GDP-alpha-D-mannose biosynthesis in Sedimenticola thiotaurini

Class: Nucleotide-sugar biosynthesis. Proteins placed by automatic annotation (unreviewed entries).

Sub-pathway: GDP-alpha-D-mannose from alpha-D-mannose 1-phosphate (GTP route)
Step 1 of 1: mannose-1-phosphate guanylyltransferase (EC 2.7.7.13). Genes: cpsB (AAY24_01865, A0A0F7K425)
  alpha-D-mannose 1-phosphate + GTP + H(+) = GDP-alpha-D-mannose + diphosphate [RHEA:15229]
